Pathway: Styrene degradation - Streptomyces caniscabiei
KEGG pathway scae00643
Organism: Streptomyces caniscabiei (Prokaryotes > Bacteria > Actinomycetota > Streptomyces)
Derived from the reference map by orthology, which does not show that the pathway is active here.
Class: Metabolism > Xenobiotics biodegradation and metabolism

## Reactions
* Homogentisate => 4-Maleylacetoacetate. Homogentisate + Oxygen <=> 4-Maleylacetoacetate (R02519, EC 1.13.11.5). Catalysed by homogentisate 1,2-dioxygenase: hmgA (IHE65_35755), IHE65_01770.
* 4-Fumarylacetoacetate => Fumarate + Acetoacetate. Acetoacetate + Fumarate <=> 4-Fumarylacetoacetate + H2O (R01364, EC 3.7.1.2). Catalysed by fumarylacetoacetase: fahA (IHE65_17990), fahA (IHE65_01780).
* Acrylamide => Acrylic acid. Acrylic acid + Ammonia <=> Acrylamide + H2O (R05551, EC 3.5.1.4). Catalysed by amidase: IHE65_41345, IHE65_04775, IHE65_17935.
* 2-Phenylacetamide => Phenylacetic acid. 2-Phenylacetamide + H2O <=> Phenylacetic acid + Ammonia (R02540, EC 3.5.1.4). Catalysed by amidase: IHE65_41345, IHE65_04775, IHE65_17935.
